A KEGG organism pathway
Organism: Sedimentisphaera salicampi (Prokaryotes > Bacteria > Planctomycetota > Sedimentisphaera)
Genes are placed on KEGG's reference pathway by orthology. The organism may not use every step.

[Reactions]
  L-Glutamate => L-Glutamyl 5-phosphate. ATP + L-Glutamate <=> ADP + L-Glutamyl 5-phosphate (R00239, EC 2.7.2.11). Catalysed by glutamate 5-kinase: proB (STSP1_01707).
  L-Glutamyl 5-phosphate => L-Glutamate 5-semialdehyde. L-Glutamate 5-semialdehyde + Orthophosphate + NADP+ <=> L-Glutamyl 5-phosphate + NADPH + H+ (R03313, EC 1.2.1.41). Catalysed by glutamate-5-semialdehyde dehydrogenase: proA (STSP1_01105).

The pathway described above: Carbapenem biosynthesis - Sedimentisphaera salicampi
KEGG pathway pbp00332
Class: Metabolism > Biosynthesis of other secondary metabolites
